Selenocysteinyl-tRNA(Sec) biosynthesis in Massilia glaciei

Class: Aminoacyl-tRNA biosynthesis. Proteins placed by automatic annotation (unreviewed entries).

Sub-pathway: L-seryl-tRNA(Sec) from L-serine and tRNA(Sec)
Step 1 of 1: serine--tRNA ligase (EC 6.1.1.11). Genes: serS (C7C56_025680, A0A2U2HDJ3)
  tRNA(Ser) + L-serine + ATP = L-seryl-tRNA(Ser) + AMP + diphosphate + H(+) [RHEA:12292]
  tRNA(Sec) + L-serine + ATP = L-seryl-tRNA(Sec) + AMP + diphosphate + H(+) [RHEA:42580]
